Methionine Metabolism in Acinetobacter indicus CIP 110367
Subsystem of EMBL GEMs Acinetobacter indicus CIP 110367, a genome-scale metabolic model of Acinetobacter indicus CIP 110367. It holds 14 reactions and 13 genes.
The model file names no subsystems; reactions are grouped by the subsystem or pathway that their identifiers have in BiGG, VMH, KEGG or MetaCyc, so a group may be only a fragment of its pathway.

1. Adenosylhomocysteinase (AHCi), EC 3.3.1.1
   S-Adenosyl-L-homocysteine + H2O ⇌ Adenosine + L-Homocysteine  (cytosol)
   Genes: ahcY

2. Homocysteine Methyltransferase (HCYSMT2), EC 2.1.1.10
   L-Homocysteine + S-Methyl-L-methionine → H+ + 2 L-Methionine  (cytosol)

3. Methionine adenosyltransferase (METAT), EC 2.5.1.6
   ATP + H2O + L-Methionine → S-Adenosyl-L-methionine + Phosphate + Diphosphate  (cytosol)
   Genes: metK

4. Methionine g lyase (METGL), EC 4.4.1.11
   H2O + L-Methionine → 2-Oxobutanoate + Ammonium + Methanethiol  (cytosol)
   Genes: GA693_RS05675

5. Methionine oxidation (spontaneous) (METOX1s)
   Hydrogen peroxide + L-Methionine → H2O + L-Methionine Sulfoxide  (cytosol)
   Genes: none (spontaneous)

6. L-methionine-S-oxide reductase (METSOXR1), EC 1.8.4.14
   L-Methionine Sulfoxide + Reduced thioredoxin → H2O + L-Methionine + Oxidized thioredoxin  (cytosol)
   Genes: msrB or WP_016658546.1 or (WP_016658546.1 and trxA) or (WP_016658546.1 and trxC)

7. Methionine oxidation 2 (spontaneous) (METOX2s)
   Hydrogen peroxide + L-Methionine → H2O + L-methionine-R-sulfoxide  (cytosol)
   Genes: none (spontaneous)

8. L-methionine-R-sulfoxide reductase (METSOXR2), EC 1.8.4.14
   L-methionine-R-sulfoxide + Reduced thioredoxin → H2O + L-Methionine + Oxidized thioredoxin  (cytosol)
   Genes: msrB or (msrB and trxA) or (msrB and trxC)

9. Methionine synthase (METS), EC 2.1.1.13
   5-Methyltetrahydrofolate + L-Homocysteine → H+ + L-Methionine + 5,6,7,8-Tetrahydrofolate  (cytosol)
   Genes: WP_016659300.1

10. METS (METS_1), EC 2.1.1.13
   5-Methyltetrahydrofolate + L-Homocysteine → L-Methionine + 5,6,7,8-Tetrahydrofolate  (cytosol)
   Genes: WP_016659300.1

11. S-adenosylhomocysteine nucleosidase (AHCYSNS), EC 3.2.2.9
   S-Adenosyl-L-homocysteine + H2O → Adenine + S-Ribosyl-L-homocysteine  (cytosol)
   Genes: WP_005181021.1

12. Cystathionine b-lyase (CYSTL), EC 4.4.1.8
   L-Cystathionine + H2O → L-Homocysteine + Ammonium + Pyruvate  (cytosol)
   Genes: WP_016658531.1

13. Homoserine O trans acetylase (HSERTA), EC 2.3.1.31
   Acetyl-CoA + L-Homoserine ⇌ CoA + O Acetyl L homoserine  (cytosol)
   Genes: metX and WP_016658558.1

14. O acetylhomoserine  thiol  lyase (AHSERL2), EC 2.5.1.49
   Hydrogen sulfide + O Acetyl L homoserine → Acetate + H+ + L-Homocysteine  (cytosol)
   Genes: WP_016658432.1

Genes: ahcY, WP_005181021.1, WP_016658432.1, WP_016658531.1, metX, WP_016658558.1, metK, GA693_RS05675, WP_016659300.1, msrB, WP_016658546.1, trxA, trxC